CTP biosynthesis via de novo pathway in Kazachstania africana CBS 2517

Class: Pyrimidine metabolism. Proteins placed by automatic annotation (unreviewed entries).

Sub-pathway: CTP from UDP
Step 2 of 2: CTP synthase (glutamine hydrolyzing) (EC 6.3.4.2). Genes: KAFR0B00680 (KAFR_0B00680, H2APR7)
  UTP + L-glutamine + ATP + H2O = CTP + L-glutamate + ADP + phosphate + 2 H(+) [RHEA:26426]
